Organism: Phyllobacterium sophorae. Proteins placed by automatic annotation (unreviewed entries).

Sub-pathway: UDP-N-acetyl-alpha-D-glucosamine from N-acetyl-alpha-D-glucosamine 1-phosphate
Step 1 of 1: UDP-N-acetylglucosamine diphosphorylase (EC 2.7.7.23); glucosamine-1-phosphate N-acetyltransferase (EC 2.3.1.157). Genes: glmU (CU103_07620, A0A2P7BIZ7)
  N-acetyl-alpha-D-glucosamine 1-phosphate + UTP + H(+) = UDP-N-acetyl-alpha-D-glucosamine + diphosphate [RHEA:13509]
  alpha-D-glucosamine 1-phosphate + acetyl-CoA = N-acetyl-alpha-D-glucosamine 1-phosphate + CoA + H(+) [RHEA:13725]

Pathway: UDP-N-acetyl-alpha-D-glucosamine biosynthesis (nucleotide-sugar biosynthesis) in Phyllobacterium sophorae.
